Organism: Petunia axillaris
Source: MapMan bin assignment (PLAZA 5.0)

Genes assigned to this bin (6):
Peaxi162Scf00364g00015 Peaxi162Scf00763g00043 Peaxi162Scf00483g00315 Peaxi162Scf00449g00215 Peaxi162Scf00089g01020 Peaxi162Scf00075g00124

MapMan bin: Protein homeostasis > ubiquitin-proteasome system > ubiquitin-fold protein conjugation > Cullin-based ubiquitylation complexes > CUL3-BTB E3 ubiquitin ligase complexes > BTB/POZ substrate adaptor activities > substate adaptor (BT)
Identifier: 19.2.2.8.2.2.4
Parent bin: Protein homeostasis > ubiquitin-proteasome system > ubiquitin-fold protein conjugation > Cullin-based ubiquitylation complexes > CUL3-BTB E3 ubiquitin ligase complexes > BTB/POZ substrate adaptor activities
